tetrahydrofolate biosynthesis I

Organism: Ricinus communis
Source: CastorbeanCyc enzyme list, placed on PMN pathways by enzyme name (computationally predicted pathway/genome database)

Identifier: PWY-6614
Synonyms: folic acid biosynthesis I; folate biosynthesis I; THF biosynthesis I
Pathway class: Folate Biosynthesis
Linked pathways: 5,6,7,8-tetrahydrofolate -> folate polyglutamylation; (7,8-dihydropterin-6-yl)methyl diphosphate -> 6-hydroxymethyl-dihydropterin diphosphate biosynthesis I; 4-aminobenzoate -> 4-aminobenzoate biosynthesis; a tetrahydrofolate -> folate polyglutamylation
Evidence in the reference record: experimental

Summary (from the reference record of this pathway):
General Background Tetrahydrofolate (vitamin B9) and its derivatives, commonly termed folates, are essential cofactors that facilitate the transfer of one-carbon units from donor molecules into important biosynthetic pathways leading to methionine, purine, and pyrimidine biosynthesis. Folates also mediate the interconversion of serine and glycine, play a role in histidine catabolism [PMID 11001804], and in plants are also involved in photorespiration, amino acid metabolism and chloroplastic protein biosynthesis [PMID 11960743] [PMID 12644692]. Folates are abundant in green leaves, and folic acid was initially isolated from a large amount (four tons) of spinach leaves. The name folate is derived from the Latin folium (leaf) [PMID 3067148]. Folates are modified by the addition of glutamate moieties conjugated one to another via a series of γ-glutamyl links to form an oligo-γ-glutamyl tail. The polyglutamylated forms are usually preferred by the enzymes that use folates since the turnover rate of those compounds is markedly increased [PMID 9190084]. In addition, in eukaryotic cells the glutamylated forms of folate facilitate the retention of the vitamin within the cell and its subcellular compartments [PMID 1916088]. The product of this pathway, tetrahydropteroyl mono-L-glutamate (tetrahydropteroylmonoglutamate, H4PteGlu1, THF), is merely the parent structure of this large family of coenzymes. Members of the family differ in the oxidation state of the pteridine ring, the character of the one-carbon substituent at the N5 and N10 positions (see folate transformations I), and the number of conjugated glutamate residues (see folate polyglutamylation). About This Pathway This pathway for the de novo biosynthesis of folates is found in bacteria, fungi, and plants. Folates are tripartite molecules and are made up of a pterin, 4-aminobenzoate and L-glutamate moieties. The first two are synthesized from GTP and chorismate, respectively (see pathway 6-hydroxymethyl-dihydropterin diphosphate biosynthesis I for the biosynthesis of the former). The consecutive action of the FolK, FolP, FolC, and FolA enzymes finally produces the final product, tetrahydropteroyl mono-L-glutamate [PMID 12039964]. In plants the pterin moiety is formed from GTP in the cytosol, which couples to pABA (synthesized in plastids) in mitochondria followed by subsequent glutamylation and reduction steps which may take place in cytosol, mitochondria and plastids [PMID 11960743, 11752472]. The recent discovery that folylpolyglutamate synthases are present in cytosol, mitochondria and plastids with each of them encoded by a different gene in Arabidopsis thaliana [PMID 11752472] points to the fact that at least parts of the pathway can be carried out independently in those compartments. In addition to the de novo pathway, many organisms also possess salvage pathways that are used to re-synthesize tetrahydrofolate from breakdown products of folates in the cell, such as 5 or 10-formyl-tetrahydrofolate. About Folates In Animals While plants and many microorganisms can synthesize folate coenzymes by the de novo synthesis pathway, vertebrates are absolutely dependent on nutritional sources, making folate a vitamin. Food folates exist mainly as N5-methyl-tetrahydropteroyl mono-L-glutamate (5-methyl-H4PteGlun) and 10-formyl-tetrahydrofolate mono-L-glutamate (formyl-H4PteGlun) [PMID 405403]. Polyglutamyl folates are hydrolyzed to folylmonoglutamates by γ-glutamyl hydrolase, and metabolized within the enterocyte into 5-methyl-H4PteGlu1. This monoglutamyl folate coenzyme is the plasma form of the vitamin [PMID 13906633, 2736319], and is transported to peripheral tissues where it is demethylated by the vitamin B12-dependent folylpolyglutamate γ-glutamyl hydrolase to monoglutamyl tetrahydrofolate (H4PteGlu1). Insufficient supply of the vitamin in vertebrates leads to anemia in adults, and has been shown to cause neural tube malformation in human embryos [PMID 11744531]. In addition, folate defficiency has been linked to a number of other birth defects, several types of cancer, dementia, affective disorders, Down's syndrom, and serious conditions affecting pregnancy outcome (for a review, see [PMID 11001804]).

Steps:
1. (7,8-dihydropterin-6-yl)methyl diphosphate + 4-aminobenzoate => 7,8-dihydropteroate + diphosphate (EC 2.5.1.15; H2PTEROATESYNTH-RXN)
   enzyme: dihydropteroate synthase, encoded by 29729.T000095, 30204.T000038
2. L-glutamate + 7,8-dihydropteroate + ATP => H+ + 7,8-dihydrofolate monoglutamate + phosphate + ADP (EC 6.3.2.12; DIHYDROFOLATESYNTH-RXN)
   enzyme: dihydrofolate synthetase, encoded by 30169.T000312
3. a 7,8-dihydrofolate + NADPH + H+ => a tetrahydrofolate + NADP+ (EC 1.5.1.3; DIHYDROFOLATEREDUCT-RXN)
   enzyme: dihydrofolate reductase, encoded by 29908.T000167, 29226.T000004, 30131.T000222, 30170.T000494

Genes (7): 29729.T000095, 30204.T000038, 30169.T000312, 29908.T000167, 29226.T000004, 30131.T000222, 30170.T000494
